Base excision repair - Bathymodiolus thermophilus thioautotrophic gill symbiont
KEGG pathway bthg03410
Organism: Bathymodiolus thermophilus thioautotrophic gill symbiont (Prokaryotes > Bacteria > other Gammaproteobacteria > unclassified Gammaproteobacteria)
Genes are placed on KEGG's reference pathway by orthology. The organism may not use every step.
Class: Genetic Information Processing > Replication and repair

Base excision repair (BER) is the predominant DNA damage repair pathway for the processing of small base lesions, derived from oxidation and alkylation damages. BER is normally defined as DNA repair initiated by lesion-specific DNA glycosylases and completed by either of the two sub-pathways: short-patch BER where only one nucleotide is replaced and long-patch BER where 2-13 nucleotides are replaced. Each sub-pathway of BER relies on the formation of protein complexes that assemble at the site of the DNA lesion and facilitate repair in a coordinated fashion. This process of complex formation appears to provide an increase in specificity and efficiency to the BER pathway, thereby facilitating the maintenance of genome integrity by preventing the accumulation of highly toxic repair intermediates.

## Genes
MS2017_0256: Endonuclease III [K10773; EC 3.2.2.-, 4.2.99.18]
MS2017_0688: Uracil-DNA glycosylase [K03648; EC 3.2.2.27]
MS2017_0032: A/G-specific adenine glycosylase [K03575; EC 3.2.2.31]
MS2017_1581: Formamidopyrimidine-DNA glycosylase [K10563; EC 3.2.2.23, 4.2.99.18]
MS2017_0174: Exonuclease III [K01142; EC 3.1.11.2]
MS2017_2069: DNA polymerase I [K02335; EC 2.7.7.7]
MS2017_0761: Single-stranded DNA-specific exonuclease [K07462; EC 3.1.-.-]
MS2017_0424: DNA ligase [K01972; EC 6.5.1.2]
